A KEGG organism pathway
Organism: Corynebacterium cystitidis (Prokaryotes > Bacteria > Actinomycetota > Corynebacterium)
Genes are placed on KEGG's reference pathway by orthology. The organism may not use every step.

## Reaction sequence 1
1. L-Serine => O-Acetyl-L-serine. L-Serine + Acetyl-CoA <=> O-Acetyl-L-serine + CoA (R00586, EC 2.3.1.30). Catalysed by serine O-acetyltransferase: cysE (SAMEA4530656_0285).
2. O-Acetyl-L-serine + Hydrogen sulfide => L-Cysteine. O-Acetyl-L-serine + Hydrogen sulfide <=> L-Cysteine + Acetate (R00897, EC 2.5.1.47). Catalysed by cysteine synthase: cysK1 (SAMEA4530656_0286).

## Reaction sequence 2 (genes listed for only part of it)
1. Sulfate <=> Adenylyl sulfate. ATP + Sulfate <=> Diphosphate + Adenylyl sulfate (R00529, EC 2.7.7.4). Catalysed by sulfate adenylyltransferase subunit 1: cysNC (SAMEA4530656_0005); sulfate adenylyltransferase subunit 2: cysD (SAMEA4530656_0004).
2. Adenylyl sulfate => 3'-Phosphoadenylyl sulfate. Reaction R00509. No gene is listed for this step.
3. 3'-Phosphoadenylyl sulfate => Sulfite. Thioredoxin + 3'-Phosphoadenylyl sulfate <=> Thioredoxin disulfide + Sulfite + Adenosine 3',5'-bisphosphate (R02021, EC 1.8.4.8). Catalysed by phosphoadenosine phosphosulfate reductase: cysH (SAMEA4530656_0003).
4. Sulfite <=> Hydrogen sulfide. Hydrogen sulfide + 6 Oxidized ferredoxin + 3 H2O <=> Sulfite + 6 Reduced ferredoxin + 6 H+ (R00859, EC 1.8.7.1). Catalysed by sulfite reductase (ferredoxin): sir (SAMEA4530656_0001).

## Further reactions
  3'-Phosphoadenylyl sulfate => Adenylyl sulfate. 3'-Phosphoadenylyl sulfate + H2O <=> Adenylyl sulfate + Orthophosphate (R00508, EC 3.1.3.7). Catalysed by 3'(2'), 5'-bisphosphate nucleotidase: cysQ (SAMEA4530656_1643); bifunctional oligoribonuclease and PAP phosphatase NrnA: nrnA (SAMEA4530656_0869).
  O-Succinyl-L-homoserine + Hydrogen sulfide => Succinate + L-Homocysteine. O-Succinyl-L-homoserine + Hydrogen sulfide <=> L-Homocysteine + Succinate (R01288, EC 2.5.1.48). Catalysed by cystathionine gamma-synthase: metB (SAMEA4530656_0377).
  Dimethyl sulfoxide => Dimethyl sulfide. Dimethyl sulfide + Menaquinone + H2O <=> Dimethyl sulfoxide + Menaquinol (R09501, EC 1.8.5.3). Catalysed by anaerobic dimethyl sulfoxide reductase subunit A: dmsA (SAMEA4530656_2002); anaerobic dimethyl sulfoxide reductase subunit B: dmsB (SAMEA4530656_2003).
  Thiosulfate => Sulfite. Thiosulfate + Cyanide ion <=> Sulfite + Thiocyanate (R01931, EC 2.8.1.1). Catalysed by thiosulfate/3-mercaptopyruvate sulfurtransferase: sseA_1 (SAMEA4530656_0078), sseA_2 (SAMEA4530656_1165), sseA_3 (SAMEA4530656_1870), sseA_4 (SAMEA4530656_1882); thiosulfate sulfurtransferase: SAMEA4530656_1702.
  L-Homoserine => O-Succinyl-L-homoserine. Succinyl-CoA + L-Homoserine <=> CoA + O-Succinyl-L-homoserine (R01777, EC 2.3.1.46). Catalysed by homoserine O-acetyltransferase/O-succinyltransferase: metX (SAMEA4530656_1915).
  Alkanesulfonate => Sulfite. Alkanesulfonate + Reduced FMN + Oxygen <=> Aldehyde + FMN + Sulfite + H2O (R07210, EC 1.14.14.5). Catalysed by FMN reductase: ssuE (SAMEA4530656_0988).
  Methanesulfonic acid => Sulfite. Methanesulfonic acid + Reduced FMN + Oxygen <=> FMN + Sulfite + H2O + Formaldehyde (R10206, EC 1.14.14.34, 1.14.14.5). Catalysed by FMN reductase: ssuE.

The pathway described above: Sulfur metabolism - Corynebacterium cystitidis
KEGG pathway ccys00920
Class: Metabolism > Energy metabolism

## Modules complete in this genome
  Cysteine biosynthesis, serine => cysteine (M00021)
